CTP biosynthesis via de novo pathway in Methanobrevibacter gottschalkii DSM 11977

Class: Pyrimidine metabolism. Proteins placed by automatic annotation (unreviewed entries).

Sub-pathway: UDP from UMP (UMPK route)
Step 1 of 1: UMP kinase (EC 2.7.4.22). Genes: pyrH (EDC42_1702, A0A3N5BX31)
  UMP + ATP = UDP + ADP [RHEA:24400]

Sub-pathway: CTP from UDP
Step 2 of 2: CTP synthase (glutamine hydrolyzing) (EC 6.3.4.2). Genes: pyrG (EDC42_1239, A0A3N5B3M8)
  UTP + L-glutamine + ATP + H2O = CTP + L-glutamate + ADP + phosphate + 2 H(+) [RHEA:26426]
  UTP + NH4(+) + ATP = CTP + ADP + phosphate + 2 H(+) [RHEA:16597]
  L-glutamine + H2O = L-glutamate + NH4(+) [RHEA:15889]
